Pathway: Cornified envelope formation - Sediminibacillus dalangtanensis
KEGG pathway sedd04382
Organism: Sediminibacillus dalangtanensis (Prokaryotes > Bacteria > Bacilli > Sediminibacillus)
Genes are placed on KEGG's reference pathway by orthology. The organism may not use every step.
Class: Organismal Systems > Development and regeneration

[Genes]
* ERJ70_05110: aminopeptidase [K01372; EC 3.4.22.40]
* hutH (ERJ70_01805): histidine ammonia-lyase [K01745; EC 4.3.1.3]
